Organism: Paludibacter propionicigenes WB4, genome GCF_000183135.1 (Bacteroidota); 6 of 16 orthologous groups of one pathway present.

- RpoA, DNA-directed RNA polymerase, alpha subunit/40 kD subunit (COG0202): PALPR_RS12415 (WP_013445985.1, 330 aa)
- RpoB, DNA-directed RNA polymerase, beta subunit/140 kD subunit (COG0085): PALPR_RS08625 (WP_013445233.1, 1270 aa)
- RpoC, DNA-directed RNA polymerase, beta' subunit/160 kD subunit (COG0086): PALPR_RS08630 (WP_013445234.1, 1431 aa)
- RpoD, DNA-directed RNA polymerase, sigma subunit (sigma70/sigma32) (COG0568): PALPR_RS05185 (WP_013444563.1, 287 aa)
- RpoE, DNA-directed RNA polymerase specialized sigma subunit, sigma24 family (COG1595): PALPR_RS00100 (WP_013443548.1, 189 aa), PALPR_RS00140 (WP_013443556.1, 168 aa), PALPR_RS02110 (WP_041620585.1, 168 aa), PALPR_RS05075 (WP_013444541.1, 163 aa), PALPR_RS06990 (WP_013444912.1, 172 aa), PALPR_RS07055 (WP_013444924.1, 182 aa), PALPR_RS08670 (WP_013445242.1, 193 aa), PALPR_RS09015 (WP_013445312.1, 166 aa), PALPR_RS10580 (WP_041620379.1, 188 aa), PALPR_RS10705 (WP_013445646.1, 180 aa), PALPR_RS10810 (WP_013445667.1, 186 aa), PALPR_RS11440 (WP_013445794.1, 193 aa), PALPR_RS12545 (WP_013446011.1, 206 aa), PALPR_RS12575 (WP_013446017.1, 208 aa), PALPR_RS12625 (WP_013446028.1, 202 aa), PALPR_RS12695 (WP_013446043.1, 191 aa), PALPR_RS13675 (WP_013446244.1, 197 aa)
- RpoN, DNA-directed RNA polymerase specialized sigma subunit, sigma54 homolog (COG1508): PALPR_RS11135 (WP_013445735.1, 483 aa)
Not found in this genome: RpoE (COG3343), RpoEps (COG5503), RpoF (COG1460), RpoZ (COG1758), FliA (COG1191), RPB5 (COG2012), RPB7 (COG1095), RPB9 (COG1594), RPB11 (COG1761), RPC10 (COG1996)

Pathway or system: RNA polymerase.
